Protein translocation > plasmodesmata intercellular trafficking > regulatory protein (MPB2C)
Ananas comosus, MapMan bin assignment (PLAZA 5.0)

Identifier: 23.6.2
Parent bin: Protein translocation > plasmodesmata intercellular trafficking

Genes assigned to this bin (1):
- LOC109711334 (restin homolog)
